Amino sugar and nucleotide sugar metabolism - Candidatus Methanoplasma termitum
KEGG pathway mear00520
Organism: Candidatus Methanoplasma termitum (Prokaryotes > Archaea > Thermoplasmatota > Methanoplasma)
Projected from a reference pathway through KEGG orthologs, so not all of it need apply to this organism.
Class: Metabolism > Glycan biosynthesis and metabolism

[GDP-Man biosynthesis, Man => GDP-Man (module M01015, partly present)]
(1) D-Mannose => D-Mannose 6-phosphate. Reaction R01326. No gene is listed for this step.
(2) D-Mannose 6-phosphate <=> D-Mannose 1-phosphate (R01818, EC 5.4.2.8). Catalysed by phosphomannomutase / phosphoglucomutase: glmM2 (Mpt1_c11280).
(3) D-Mannose 1-phosphate <=> GDP-mannose. GTP + D-Mannose 1-phosphate <=> Diphosphate + GDP-mannose (R00885, EC 2.7.7.13). Catalysed by mannose-1-phosphate guanylyltransferase: glmU (Mpt1_c11470).

[Further reactions]
D-Glucosamine 6-phosphate <=> alpha-D-Glucosamine 1-phosphate. alpha-D-Glucosamine 1-phosphate <=> D-Glucosamine 6-phosphate (R02060, EC 5.4.2.10). Catalysed by phosphoglucosamine mutase: glmM1 (Mpt1_c01260).
alpha-D-Glucose 6-phosphate <=> D-Glucose 1-phosphate. D-Glucose 1-phosphate <=> alpha-D-Glucose 6-phosphate (R00959, EC 5.4.2.2). Catalysed by phosphomannomutase / phosphoglucomutase: glmM2.
UDP-glucose <=> UDP-alpha-D-galactose (R00291, EC 5.1.3.2). Catalysed by UDP-glucose 4-epimerase: gmd (Mpt1_c11610).
